One subsystem of Gut microbiome atlas model msp_0984, a genome-scale metabolic model of unclassified Sutterellaceae (metagenomic species pangenome msp_0984): 3 reactions.
The model file names no subsystems; reactions are grouped by the subsystem or pathway that their identifiers have in BiGG, VMH, KEGG or MetaCyc, so a group may be only a fragment of its pathway.

reaction | equation | compartment | EC | gene rule | PMID
L-Glutamate racemase | L-Glutamate <-> D-Glutamate | cytosol | 5.1.1.3 | - | -
UDP-N-acetylmuramoyl-L-alanine:D-glutamate ligase(ADP-forming) | ATP + D-Glutamate + UDP-N-acetylmuramoyl-L-alanine -> ADP + Phosphate + H+ + UDP-N-acetylmuramoyl-L-alanyl-D-glutamate | cytosol | 6.3.2.9 | - | -
UDP-N-acetylmuramate:L-alanine ligase (ADP-forming) | ATP + L-Alanine + UDP-MurNAc -> ADP + Phosphate + H+ + UDP-N-acetylmuramoyl-L-alanine | cytosol | 6.3.2.8 | - | -

Subsystem: D-Glutamine and D-glutamate metabolism